Pathway: Exopolysaccharide biosynthesis - Levilactobacillus koreensis
KEGG pathway lko00543
Organism: Levilactobacillus koreensis (Prokaryotes > Bacteria > Bacilli > Levilactobacillus)
The steps and any description are KEGG's general ones. This genome's genes are matched to them by orthology.
Class: Metabolism > Glycan biosynthesis and metabolism

Extracellular polysaccharides or exopolysaccharides (EPS) are diverse macromolecules synthesized by microorganisms and secreted into the surrounding environment. Major parts of biofilms for bacterial communities are formed by exopolysaccharides, such as colonic acid, alginate, Psl polysaccharide, poly-N-acetyl-glucosamine and vibrio polysaccharide. Other examples of EPSs include amylovoran and stewartan in plant-pathogenic bacteria, as well as industrially used xanthan.

## Genes
* ABN16_01680: UDP-phosphate N-acetyl-glucosaminyl transferase [K02851; EC 2.7.8.33, 2.7.8.35]
* ABN16_02745: glycosyl transferase [K11936; EC 2.4.1.-]
* ABN16_00295: glycosyl transferase [K11936; EC 2.4.1.-]
* ABN16_08215: glycosyl transferase [K11936; EC 2.4.1.-]
